Tetrahydrofolylpolyglutamate biosynthesis in Protomyces lactucae-debilis

Class: Cofactor biosynthesis. Proteins placed by automatic annotation (unreviewed entries).

Member: tetrahydrofolate synthase (EC 6.3.2.17). Genes: BCR37DRAFT_403000 (A0A1Y2FC43)
  (6S)-5,6,7,8-tetrahydrofolyl-(gamma-L-Glu)(n) + L-glutamate + ATP = (6S)-5,6,7,8-tetrahydrofolyl-(gamma-L-Glu)(n+1) + ADP + phosphate + H(+) [RHEA:10580]
